A KEGG organism pathway
Organism: Eumetopias jubatus (Steller sea lion) (Eukaryotes > Animals > Mammals > Carnivora)
Derived from the reference map by orthology, which does not show that the pathway is active here.

## Interactions and regulation (reference wiring, genes placed by orthology)
- Key: -> activation, -| inhibition, => induced expression, =| repressed expression, --- binding, -+- dissociation, ..> indirect effect, -/- lost interaction, ... state change.
- MDM2 -| TP53
- EP300/CREBBP -| TP53
- PSMC1 -| RB1

## Genes
- PKM (114206544): pyruvate kinase PKM isoform X1 [K00873; EC 2.7.1.40]
- PIK3CB (114205617): phosphatidylinositol 4,5-bisphosphate 3-kinase catalytic subunit beta isoform isoform X1 [K00922; EC 2.7.1.153]
- PIK3CA (114206954): phosphatidylinositol 4,5-bisphosphate 3-kinase catalytic subunit alpha isoform [K00922; EC 2.7.1.153]
- PIK3CD (114213130): phosphatidylinositol 4,5-bisphosphate 3-kinase catalytic subunit delta isoform isoform X1 [K00922; EC 2.7.1.153]
- CDK1 (114224740): cyclin-dependent kinase 1 [K02087; EC 2.7.11.22, 2.7.11.23]
- CDK4 (114214999): cyclin-dependent kinase 4 [K02089; EC 2.7.11.22]
- CDK6 (114221423): cyclin-dependent kinase 6 [K02091; EC 2.7.11.22]
- ATP6V0D1 (114199499): V-type proton ATPase subunit d 1 [K02146]
- ATP6V0D2 (114216467): V-type proton ATPase subunit d 2 [K02146]
- BAD (114220328): bcl2-associated agonist of cell death [K02158]
- BAX (114199627): apoptosis regulator BAX isoform X1 [K02159]
- CASP3 (114206181): caspase-3 isoform X1 [K02187; EC 3.4.22.56]
- CDK2 (114215075): cyclin-dependent kinase 2 isoform X1 [K02206; EC 2.7.11.22]
- CHEK1 (114226008): serine/threonine-protein kinase Chk1 isoform X1 [K02216; EC 2.7.11.1]
- POLB (114224843): DNA polymerase beta isoform X1 [K02330; EC 2.7.7.7, 4.2.99.-]
- NFKB1 (114199341): nuclear factor NF-kappa-B p105 subunit isoform X1 [K02580]
- PIK3R3 (114224308): phosphatidylinositol 3-kinase regulatory subunit gamma [K02649]
- PIK3R1 (114224631): phosphatidylinositol 3-kinase regulatory subunit alpha isoform X1 [K02649]
- PIK3R2 (114226659): phosphatidylinositol 3-kinase regulatory subunit beta [K02649]
- HRAS (114201560): GTPase HRas isoform X1 [K02833]
- PSMC1 (114204967): 26S proteasome regulatory subunit 4 [K03062]
- TBPL2 (114207479): transcription initiation factor TFIID TATA-box-binding protein [K03120]
- TBP (114209245): transcription initiation factor TFIID TATA-box-binding protein [K03120]
- TBPL1 (114225622): transcription initiation factor TFIID TATA-box-binding protein [K03120]
- GTF2A1 (114204596): transcription initiation factor TFIIA large subunit [K03122]
- GTF2A1L (114209798): transcription initiation factor TFIIA large subunit [K03122]
- GTF2A2 (114206401): transcription initiation factor TFIIA small subunit [K03123]
- GTF2B (114208453): transcription initiation factor TFIIB [K03124]
- GTF2E1 (114214840): transcription initiation factor TFIIE subunit alpha [K03136]
- GTF2E2 (114196795): transcription initiation factor TFIIE subunit beta [K03137]
- GTF2H1 (114219979): transcription initiation factor TFIIH subunit 1 [K03141]
- GTF2H2 (114198233): transcription initiation factor TFIIH subunit 2 [K03142]
- GTF2H3 (114200382): transcription initiation factor TFIIH subunit 3 [K03143]
- GTF2H4 (114199255): transcription initiation factor TFIIH subunit 4 [K03144]
- LTBR (114222549): lymphotoxin beta receptor TNFR superfamily member 3 [K03159]
- TRADD (114202242): tumor necrosis factor receptor type 1-associated DEATH domain protein [K03171]
- TRAF1 (114212777): TNF receptor-associated factor 1 [K03172]
- TRAF2 (114201735): TNF receptor-associated factor 2 isoform X1 [K03173; EC 2.3.2.27]
- TRAF3 (114206264): TNF receptor-associated factor 3 isoform X1 [K03174]
- CDC20 (114224184): cell division cycle protein 20 homolog [K03363]
- SKP2 (114204772): S-phase kinase-associated protein 2 isoform X1 [K03875]
- C3 (114226149): complement C3 [K03990]
- CCR3 (114196395): C-C chemokine receptor type 3 isoform X1 [K04178]
- CCR4 (114212360): C-C chemokine receptor type 4 [K04179]
- 114196370: C-C chemokine receptor type 5 isoform X1 [K04180]
- CCR8 (114212349): C-C chemokine receptor type 8 [K04183]
- PRKACA (114197723): cAMP-dependent protein kinase catalytic subunit alpha isoform X1 [K04345; EC 2.7.11.11]
- PRKACB (114208397): cAMP-dependent protein kinase catalytic subunit beta isoform X1 [K04345; EC 2.7.11.11]
- GRB2 (114216301): growth factor receptor-bound protein 2 [K04364]
- MAPK1 (114202353): mitogen-activated protein kinase 1 [K04371; EC 2.7.11.24]
- MAPK3 (114214409): mitogen-activated protein kinase 3 [K04371; EC 2.7.11.24]
- ATF4 (114218458): cyclic AMP-dependent transcription factor ATF-4 [K04374]
- SRF (114204483): serum response factor [K04378]
- RAC1 (114197462): ras-related C3 botulinum toxin substrate 1 [K04392]
- 114203962: ras-related C3 botulinum toxin substrate 1 [K04392]
- 114210095: LOW QUALITY PROTEIN: ras-related C3 botulinum toxin substrate 1-like [K04392]
- CDC42 (114199036): cell division control protein 42 homolog [K04393]
- 114224473: cell division control protein 42 homolog [K04393]
- CASP8 (114223527): caspase-8 [K04398; EC 3.4.22.61]
- MAPKAPK2 (114221927): MAP kinase-activated protein kinase 2 isoform X1 [K04443; EC 2.7.11.1]
- JUN (114212152): transcription factor AP-1 [K04448]
- ATF2 (114224124): cyclic AMP-dependent transcription factor ATF-2 isoform X1 [K04450]
- TP53 (114225325): cellular tumor antigen p53 isoform X1 [K04451]
- NFKB2 (114205322): nuclear factor of kappa light polypeptide gene enhancer in B-cells 2 [K04469]
- EP300 (114218518): histone acetyltransferase p300 [K04498; EC 2.3.1.48]
- CREBBP (114219895): CREB-binding protein isoform X1 [K04498; EC 2.3.1.48]
- CCND1 (114220310): G1/S-specific cyclin-D1 [K04503]
- RHOA (114225106): transforming protein RhoA [K04513]
- RBL1 (114220815): retinoblastoma-like protein 1 [K04681]
- CDKN2B (114218207): cyclin-dependent kinase 4 inhibitor B isoform X1 [K04685]
- STAT3 (114201341): signal transducer and activator of transcription 3 isoform X1 [K04692]
- IRF9 (114217962): interferon regulatory factor 9 [K04693]
- NFKBIA (114217931): NF-kappa-B inhibitor alpha isoform X1 [K04734]
- RELA (114220346): transcription factor p65 [K04735]
- IL6ST (114220972): interleukin-6 receptor subunit beta isoform X1 [K05060]
- IRF3 (114199531): interferon regulatory factor 3 isoform X1 [K05411]
- ACTN4 (114198920): alpha-actinin-4 [K05699]
- ACTN1 (114224643): alpha-actinin-1 isoform X1 [K05699]
- 114203512: proto-oncogene tyrosine-protein kinase Src [K05704; EC 2.7.10.2]
- SRC (114203513): proto-oncogene tyrosine-protein kinase Src [K05704; EC 2.7.10.2]
- PXN (114219196): paxillin isoform X1 [K05760]
- GSN (114212707): gelsolin isoform X1 [K05768]
- SCIN (114220628): adseverin [K05768]
- LYN (114220924): tyrosine-protein kinase Lyn isoform X1 [K05854; EC 2.7.10.2]
- SYK (114219726): tyrosine-protein kinase SYK isoform X1 [K05855; EC 2.7.10.2]
- CREB1 (114215964): cyclic AMP-responsive element-binding protein 1 isoform X1 [K05870]
- RBPJ (114197501): recombining binding protein suppressor of hairless [K06053]
- RBPJL (114223187): recombining binding protein suppressor of hairless [K06053]
- KAT2A (114201383): histone acetyltransferase KAT2A isoform X1 [K06062; EC 2.3.1.48]
- KAT2B (114205602): histone acetyltransferase KAT2B [K06062; EC 2.3.1.48]
- SNW1 (114204637): SNW domain-containing protein 1 isoform X1 [K06063]
- HDAC2 (114209980): histone deacetylase 2 isoform X1 [K06067; EC 3.5.1.98]
- HDAC1 (114216997): histone deacetylase 1 [K06067; EC 3.5.1.98]
- RB1 (114210238): retinoblastoma-associated protein [K06618]
- 114218214: tumor suppressor ARF-like isoform X1 [K06621]
- CDKN1B (114221704): cyclin-dependent kinase inhibitor 1B [K06624]
- CDKN1A (114222230): cyclin-dependent kinase inhibitor 1 [K06625]
- CCNE2 (114214197): G1/S-specific cyclin-E2 [K06626]
- CCNE1 (114224455): G1/S-specific cyclin-E1 [K06626]
- CCNA2 (114208231): cyclin-A2 [K06627]
- CCNA1 (114211510): cyclin-A1 [K06627]
- 114222701: LOW QUALITY PROTEIN: cyclin-A1-like [K06627]
- YWHAE (114213902): 14-3-3 protein epsilon [K06630]
- MDM2 (114214910): E3 ubiquitin-protein ligase Mdm2 isoform X1 [K06643; EC 2.3.2.27]
- MAD1L1 (114199940): mitotic spindle assembly checkpoint protein MAD1 isoform X1 [K06679]
- 114199238: HLA class I histocompatibility antigen, A-3 alpha chain [K06751]
- 114201211: LOW QUALITY PROTEIN: H-2 class I histocompatibility antigen, Q10 alpha chain-like [K06751]
- 114204214: DLA class I histocompatibility antigen, A9/A9 alpha chain-like [K06751]
- 114222068: LOW QUALITY PROTEIN: HLA class I histocompatibility antigen, A-24 alpha chain [K06751]
- 114222164: HLA class I histocompatibility antigen, Cw-14 alpha chain-like [K06751]
- IKBKG (114203804): NF-kappa-B essential modulator [K07210]
- KRAS (114216565): GTPase KRas isoform X1 [K07827]
- NRAS (114207931): GTPase NRas [K07828]
- RASA2 (114205712): Ras GTPase-activating protein 2 [K08053]
- HPN (114224384): serine protease hepsin isoform X1 [K08665; EC 3.4.21.106]
- CREB5 (114221152): cyclic AMP-responsive element-binding protein 5 isoform X1 [K09047]
- CREB3L4 (114198708): cyclic AMP-responsive element-binding protein 3-like protein 4 isoform X1 [K09048]
- CREB3L2 (114211711): cyclic AMP-responsive element-binding protein 3-like protein 2 isoform X1 [K09048]
- CREB3L1 (114215177): cyclic AMP-responsive element-binding protein 3-like protein 1 [K09048]
- CREB3 (114218277): cyclic AMP-responsive element-binding protein 3 [K09048]
- CREB3L3 (114226347): cyclic AMP-responsive element-binding protein 3-like protein 3 isoform X1 [K09048]
- 114203954: cyclic AMP-dependent transcription factor ATF-6 beta [K09049]
- ATF6B (114203955): cyclic AMP-dependent transcription factor ATF-6 beta [K09049]
- ATF6B (114222060): cyclic AMP-dependent transcription factor ATF-6 beta isoform X1 [K09049]
- REL (114198311): c-Rel proto-oncogene protein [K09254]
- IRF7 (114201571): interferon regulatory factor 7 [K09447]
- DNAJA3 (114219911): dnaJ homolog subfamily A member 3, mitochondrial isoform X1 [K09504]
- TRAF5 (114225907): TNF receptor-associated factor 5 [K09849]
- PMAIP1 (114208937): phorbol-12-myristate-13-acetate-induced protein 1 [K10131]
- CCND2 (114222473): G1/S-specific cyclin-D2 [K10151]
- CCND3 (114204469): G1/S-specific cyclin-D3 isoform X1 [K10152]
- UBE3A (114196516): ubiquitin-protein ligase E3A isoform X1 [K10587; EC 2.3.2.26]
- 114204635: LOW QUALITY PROTEIN: DNA damage-binding protein 1-like [K10610]
- DDB1 (114220318): DNA damage-binding protein 1 [K10610]
- UBR4 (114213220): E3 ubiquitin-protein ligase UBR4 isoform X1 [K10691; EC 2.3.2.27]
- JAK1 (114208347): tyrosine-protein kinase JAK1 [K11217; EC 2.7.10.2]
- JAK3 (114196399): tyrosine-protein kinase JAK3 isoform X1 [K11218; EC 2.7.10.2]
- 114201340: signal transducer and activator of transcription 5A [K11223]
- STAT5B (114201399): signal transducer and activator of transcription 5B isoform X1 [K11224]
- H2BC21 (114197310): histone H2B type 2-E [K11252]
- H2BK1 (114197995): late histone H2B.L4-like [K11252]
- 114198240: histone H2B subacrosomal variant-like [K11252]
- 114199797: histone H2B type 1-K [K11252]
- 114201989: histone H2B type 1-F/J/L-like [K11252]
- H2BC26 (114201990): histone H2B type 3-B [K11252]
- 114202410: late histone H2B.2.1-like [K11252]
- 114203571: late histone H2B.L4-like [K11252]
- 114203572: late histone H2B.L4-like [K11252]
- 114203809: late histone H2B.L4-like [K11252]
- 114203945: late histone H2B.L4-like [K11252]
- 114204152: histone H2B type 1 [K11252]
- 114204153: histone H2B type 1-N-like [K11252]
- 114204192: histone H2B type W-T-like [K11252]
- 114204228: late histone H2B.L4-like [K11252]
- 114212556: histone H2B type 1-A [K11252]
- 114212596: histone H2B type 1-like [K11252]
- 114212603: histone H2B type 1-M isoform X1 [K11252]
- H2BC4 (114212604): histone H2B type 1 [K11252]
- 114212605: histone H2B type 1-B [K11252]
- 114212606: histone H2B type 1 [K11252]
- 114212607: histone H2B type 1 [K11252]
- 114212608: histone H2B type 1-F/J/L [K11252]
- 114212628: histone H2B type 1-A-like [K11252]
- 114197356: histone H4 [K11254]
- 114199799: histone H4 [K11254]
- 114199800: histone H4 [K11254]
- 114199801: histone H4 [K11254]
- 114203785: histone H4 [K11254]
- 114212609: histone H4 [K11254]
- H4C1 (114212610): histone H4 [K11254]
- H4C2 (114212611): histone H4 [K11254]
- H4C16 (114221629): histone H4 [K11254]
- HDAC3 (114200673): histone deacetylase 3 [K11404; EC 3.5.1.98]
- HDAC8 (114207544): histone deacetylase 8 isoform X1 [K11405; EC 3.5.1.98]
- HDAC5 (114200574): histone deacetylase 5 isoform X1 [K11406; EC 3.5.1.98]
- HDAC4 (114210773): histone deacetylase 4 isoform X1 [K11406; EC 3.5.1.98]
- HDAC6 (114216779): histone deacetylase 6 isoform X1 [K11407; EC 3.5.1.98]
- HDAC7 (114224056): LOW QUALITY PROTEIN: histone deacetylase 7 [K11408; EC 3.5.1.98]
- HDAC9 (114220307): histone deacetylase 9 isoform X1 [K11409; EC 3.5.1.98]
- HDAC11 (114207722): histone deacetylase 11 [K11418; EC 3.5.1.98]
- DDX3X (114216701): ATP-dependent RNA helicase DDX3X isoform X1 [K11594; EC 5.6.2.7]
- CHD4 (114222476): chromodomain-helicase-DNA-binding protein 4 [K11643; EC 5.6.2.-]
- USP7 (114219854): ubiquitin carboxyl-terminal hydrolase 7 isoform X1 [K11838; EC 3.4.19.12]
- DLG1 (114206958): disks large homolog 1 isoform X1 [K12076]
- EGR2 (114224777): early growth response protein 2 [K12496]
- EGR3 (114217509): early growth response protein 3 [K12497]
- HNRNPK (114223332): heterogeneous nuclear ribonucleoprotein K isoform X1 [K12886]
- BAK1 (114222181): bcl-2 homologous antagonist/killer [K14021]
- VDAC3 (114224842): voltage-dependent anion-selective channel protein 3 [K15041]
- VAC14 (114200254): vacuole morphology and inheritance protein 14 [K15305]
- RANBP1 (114201850): Ran-binding protein 1 [K15306]
- SP100 (114210827): nuclear body protein Sp100 [K15413]
- SND1 (114210595): staphylococcal nuclease domain-containing protein 1 [K15979]
- 114210596: staphylococcal nuclease domain-containing protein 1 [K15979]
- MRPS18B (114199232): small subunit ribosomal protein S18b, mitochondrial [K16174]
- SCRIB (114201093): protein scribble [K16175]
- EIF2AK2 (114219582): interferon-induced, double-stranded RNA-activated protein kinase isoform X1 [K16195; EC 2.7.11.1]
- YWHAQ (114205939): 14-3-3 protein theta [K16197]
- YWHAZ (114214138): 14-3-3 protein zeta/delta [K16197]
- YWHAB (114223129): 14-3-3 protein beta/alpha [K16197]
- YWHAG (114214367): 14-3-3 protein gamma [K16198]
- YWHAH (114225187): 14-3-3 protein eta [K16198]
- RBL2 (114199582): retinoblastoma-like protein 2 isoform X1 [K16332]
- HDAC10 (114218421): polyamine deacetylase HDAC10 isoform X1 [K18671; EC 3.5.1.98]

Name of this pathway: Viral carcinogenesis - Eumetopias jubatus (Steller sea lion)
KEGG pathway eju05203
Class: Human Diseases > Cancer: overview

There is a strong association between viruses and the development of human malignancies. We now know that at least six human viruses, Epstein-Barr virus (EBV), hepatitis B virus (HBV), hepatitis C virus (HCV), human papilloma virus (HPV), human T-cell lymphotropic virus (HTLV-1) and Kaposi's associated sarcoma virus (KSHV) contribute to 10-15% of the cancers worldwide. Via expression of many potent oncoproteins, these tumor viruses promote an aberrant cell-proliferation via modulating cellular cell-signaling pathways and escape from cellular defense system such as blocking apoptosis. Human tumor virus oncoproteins can also disrupt pathways that are necessary for the maintenance of the integrity of host cellular genome. Viruses that encode such activities can contribute to initiation as well as progression of human cancers.
